One subsystem of EMBL GEMs Arcobacter lanthieri AF1440, a genome-scale metabolic model of Arcobacter lanthieri AF1440: 6 reactions and 6 genes.
The model file names no subsystems; reactions are grouped by the subsystem or pathway that their identifiers have in BiGG, VMH, KEGG or MetaCyc, so a group may be only a fragment of its pathway.

reaction | equation | compartment | EC | gene rule | PMID
Glycerate kinase | ATP + (R)-Glycerate => D-Glycerate 2-phosphate + ADP + H+ | cytosol | 2.7.1.31 | - | -
Phosphoglycerate dehydrogenase | 3-Phospho-D-glycerate + Nicotinamide adenine dinucleotide => 3-Phosphohydroxypyruvate + H+ + Nicotinamide adenine dinucleotide - reduced | cytosol | 1.1.1.95 | ALANTH_RS01640 and serA | -
Phosphoserine transaminase | 3-Phosphohydroxypyruvate + L-Glutamate => 2-Oxoglutarate + O-Phospho-L-serine | cytosol | 2.6.1.52 | ALANTH_RS00660 | -
Phosphoserine phosphatase (L-serine) | H2O + O-Phospho-L-serine => Phosphate + L-Serine | cytosol | 3.1.3.3 | serB | -
Glycine hydroxymethyltransferase, reversible | L-Serine + 5,6,7,8-Tetrahydrofolate <=> Glycine + H2O + 5,10-Methylenetetrahydrofolate | cytosol | 2.1.2.1 | ALANTH_RS07365 | -
L-serine deaminase | L-Serine => Ammonium + Pyruvate | cytosol | 4.3.1.19 | ilvA | -

Subsystem: Glycine and Serine Metabolism